One subsystem of Path2Models BMID000000140464, a genome-scale metabolic model of Plasmodium knowlesi (strain H): 3 reactions and 6 genes.
The model assigns no subsystems; reactions are grouped by the KEGG pathway of their KEGG reaction, so a group may be only a fragment of its pathway. Arrows are two-way because the pipeline did not curate directions.

1. L-Glutamine amidohydrolase, EC 1.4.1.13, 1.4.7.1, 3.5.1.2, 3.5.1.38, 4.3.3.6, 6.3.5.4, 6.3.5.5
   H2O + L-glutamine zwitterion ⇌ NH4(+) + L-glutamate  (intracellular)
   Genes: PKNH_0720600 [PKH_071980]
   KEGG R00256

2. L-glutamate:NAD+ oxidoreductase (deaminating), EC 1.4.1.2, 1.4.1.3, 1.4.1.4
   H2O + NAD(+) + L-glutamate ⇌ H(+) + NADH(2-) + NH4(+) + 2-oxoglutarate  (intracellular)
   Genes: PKNH_0116900 [PKH_011640] or PKNH_1328000 [PKH_131960] or PKNH_1341600 [PKH_133070] or PKNH_0416400 [PKH_041530] or PKNH_0421900 [PKH_131400]
   KEGG R00243

3. L-Glutamate:NADP+ oxidoreductase (deaminating), EC 1.4.1.13, 1.4.1.2, 1.4.1.3, 1.4.1.4
   H2O + NADP(+) + L-glutamate ⇌ H(+) + NH4(+) + 2-oxoglutarate + NADPH  (intracellular)
   Genes: PKNH_1328000 [PKH_131960] or PKNH_1341600 [PKH_133070] or PKNH_0116900 [PKH_011640] or PKNH_0416400 [PKH_041530] or PKNH_0421900 [PKH_131400]
   KEGG R00248

Subsystem: D-Glutamine and D-glutamate metabolism